Pathway: Caffeine metabolism - Takifugu flavidus (sansaifugu)
KEGG pathway tfs00232
Organism: Takifugu flavidus (sansaifugu) (Eukaryotes > Animals > Fishes > other Teleostei)
Genes are placed on KEGG's reference pathway by orthology. The organism may not use every step.
Class: Metabolism > Biosynthesis of other secondary metabolites

Reactions:
1-Methylxanthine => 1-Methyluric acid. 1-Methylxanthine + H2O + Oxygen <=> 1-Methyluric acid + Hydrogen peroxide (R07942, EC 1.17.3.2). Catalysed by xanthine dehydrogenase/oxidase: xdh (130523018).
1,3,7-Trimethyluric acid => 3,6,8-Trimethylallantoin. 1,3,7-Trimethyluric acid + Oxygen + 2 H2O <=> 3,6,8-Trimethylallantoin + CO2 + Hydrogen peroxide (R07981, EC 1.7.3.3). Catalysed by urate oxidase: uox (130528160).
1,7-Dimethylxanthine => 1,7-Dimethyluric acid. 1,7-Dimethylxanthine + Oxygen + H2O <=> 1,7-Dimethyluric acid + Hydrogen peroxide (R07977, EC 1.17.3.2). Catalysed by xanthine dehydrogenase/oxidase: xdh.
Theobromine => 3,7-Dimethyluric acid. Theobromine + H2O + Oxygen <=> 3,7-Dimethyluric acid + Hydrogen peroxide (R07978, EC 1.17.3.2). Catalysed by xanthine dehydrogenase/oxidase: xdh.
7-Methylxanthine => 7-Methyluric acid. 7-Methylxanthine + Oxygen + H2O <=> 7-Methyluric acid + Hydrogen peroxide (R07979, EC 1.17.3.2). Catalysed by xanthine dehydrogenase/oxidase: xdh.
